Organism: Ceratophyllum demersum
Source: MapMan bin assignment (PLAZA 5.0)

Genes assigned to this bin (1):
- CDE01G0249

MapMan bin: Cell wall organisation > cell wall proteins > hydroxyproline-rich glycoprotein activities > extensin activities > extensin glycosylation > extensin beta-1,3-arabinofuranosyltransferase (XEG113)
Identifier: 21.4.1.3.3.3
Parent bin: Cell wall organisation > cell wall proteins > hydroxyproline-rich glycoprotein activities > extensin activities > extensin glycosylation
